Organism: Amaranthus hypochondriacus
Source: AhypochondriacusCyc enzyme list, placed on PMN pathways by enzyme name (computationally predicted pathway/genome database)

Reactions in order:
1. L-glutamine + H2O => L-glutamate + ammonia + H+ (EC 3.5.1.38, 3.5.1.2)
   enzyme: glutaminase, encoded by AH013816, AH000163, AH002082, AH001446, AH023767, AH022665, AH022071, AH016605, AH005541, AH016126, AH006000, AH017859, AH017414, AH017711, AH010824, AH012007, AH006686, AH007763, AH007004, AH009206, AH006688, AH020364, AH020448, AH002549, AH003551

Genes (25): AH013816, AH000163, AH002082, AH001446, AH023767, AH022665, AH022071, AH016605, AH005541, AH016126, AH006000, AH017859, AH017414, AH017711, AH010824, AH012007, AH006686, AH007763, AH007004, AH009206, AH006688, AH020364, AH020448, AH002549, AH003551

The pathway described above is: L-glutamine degradation I

Identifier: GLUTAMINDEG-PWY
Pathway class: L-glutamine Degradation
Linked pathways: L-glutamate -> L-glutamate degradation II
Evidence in the reference record: experimental

Summary (from the reference record of this pathway):
General Background

L-glutamine is the amino group donor for many cellular biosynthetic reactions and serves as a storage reservoir of ammonia, playing an important role in nitrogen metabolism. In eukaryotes, L-glutamine is converted to L-glutamate by glutaminase, the enzyme responsible for L-glutamine catabolism. In plants, bacteria, and archaea, L-glutamine can also be converted to L-glutamate by the reversible glutamate synthase reaction, also known as GOGAT for glutamine: α-oxoglutarate aminotransferase (see pathway glutamine degradation II). [Voet04, Gottschalk86]

About This Pathway

Wild-type Escherichia coli K-12 grows only poorly on L-glutamine as the sole source of carbon, although mutants that gain the ability to utilize L-glutamine can be isolated easily [PMID 6115851]. In contrast, L-glutamine supports rapid growth as the sole source of nitrogen, although growth is biphasic with a transition in mid-log phase [PMID 12218022]. No mutants unable to utilize L-glutamine as the sole source of nitrogen have been identified.

Two enzymes able to degrade L-glutamine, glutaminase and glutaminase B, were purified from Escherichia coli B; no mutants were identified at the time, and thus the identity of the genes encoding them has not been established. Recently, two genes encoding glutaminases with properties resembling those of glutaminase A and B have been identified in Escherichia coli K-12 [PMID 18459799]. Reviewed in Reitzer, L., Catabolism of Amino Acids and Related Compounds, Module 3.4.7 [ECOSAL].
